Mycolic acid biosynthesis in Nakamurella flava

Class: Lipid metabolism. Proteins placed by automatic annotation (unreviewed entries).

Member: enoyl-[acyl-carrier-protein] reductase (NADH) (EC 1.3.1.9). Genes: fabI (FDO65_03275, A0A4U6QKC9)
  a 2,3-saturated acyl-[ACP] + NAD(+) = a (2E)-enoyl-[ACP] + NADH + H(+) [RHEA:10240]
